Pathway: Oxidative phosphorylation - Glutamicibacter mysorens
KEGG pathway gmy00190
Organism: Glutamicibacter mysorens (Prokaryotes > Bacteria > Actinomycetota > Glutamicibacter)
Derived from the reference map by orthology, which does not show that the pathway is active here.
Class: Metabolism > Energy metabolism

Reactions
- Succinate + Quinone => Fumarate + Hydroquinone. Quinone + Succinate <=> Hydroquinone + Fumarate (R02164, EC 1.3.5.1). Catalysed by succinate dehydrogenase flavoprotein subunit: sdhA (XH9_05055), XH9_16725; succinate dehydrogenase iron-sulfur subunit: XH9_05060; succinate dehydrogenase cytochrome b subunit: sdhC (XH9_05045); succinate dehydrogenase membrane anchor subunit: XH9_05050.

Other genes on the map
- XH9_04940: NAD(P)/FAD-dependent oxidoreductase [K03885; EC 1.6.5.9]
- XH9_00315: Rieske 2Fe-2S domain-containing protein [K03890; EC 7.1.1.8]
- XH9_00310: ubiquinol-cytochrome c reductase cytochrome b subunit [K03891; EC 7.1.1.8]
- XH9_00320: c-type cytochrome [K03889; EC 7.1.1.8]
- XH9_15995: heme o synthase [K02257; EC 2.5.1.141]
- XH9_00300: cytochrome c oxidase subunit 4 [K27109; EC 7.1.1.9]
- XH9_00325: heme-copper oxidase subunit III [K02276; EC 7.1.1.9]
- ctaD (XH9_00295): cytochrome c oxidase subunit I [K02274; EC 7.1.1.9]
- coxB (XH9_00290): cytochrome c oxidase subunit II [K02275; EC 7.1.1.9]
- XH9_04790: COX15/CtaA family protein [K02259; EC 1.17.99.9]
- XH9_16000: COX15/CtaA family protein [K02259; EC 1.17.99.9]
- XH9_15320: cytochrome ubiquinol oxidase subunit I [K00425; EC 7.1.1.7]
- cydB (XH9_15325): cytochrome d ubiquinol oxidase subunit II [K00426; EC 7.1.1.7]
- atpA (XH9_02395): F0F1 ATP synthase subunit alpha [K02111; EC 7.1.2.2, 7.2.2.1]
- atpD (XH9_02385): F0F1 ATP synthase subunit beta [K02112; EC 7.1.2.2, 7.2.2.1]
- XH9_02390: F0F1 ATP synthase subunit gamma [K02115]
- XH9_02400: F0F1 ATP synthase subunit delta [K02113]
- XH9_02380: F0F1 ATP synthase subunit epsilon [K02114]
- atpB (XH9_02415): F0F1 ATP synthase subunit A [K02108]
- XH9_02405: F0F1 ATP synthase subunit B [K02109]
- XH9_02410: F0F1 ATP synthase subunit C [K02110]
- XH9_08170: inorganic diphosphatase [K01507; EC 3.6.1.1]
- XH9_13730: RNA degradosome polyphosphate kinase [K00937; EC 2.7.4.1]

Modules complete in this genome
- Succinate dehydrogenase, prokaryotes (M00149)
- Cytochrome bc1 complex respiratory unit (M00151)
- Cytochrome c oxidase, prokaryotes (M00155)
- F-type ATPase, prokaryotes and chloroplasts (M00157)
